A KEGG organism pathway
Organism: Gynuella sunshinyii (Prokaryotes > Bacteria > other Gammaproteobacteria > Gynuella)
Genes are placed on KEGG's reference pathway by orthology. The organism may not use every step.

[Reactions]
- 1-Hydroxymethylnaphthalene => 1-Naphthaldehyde. 1-Hydroxymethylnaphthalene + NAD+ <=> 1-Naphthaldehyde + NADH + H+ (R06917, EC 1.1.1.1). Catalysed by S-(hydroxymethyl)glutathione dehydrogenase / alcohol dehydrogenase: YC6258_04188; acetaldehyde dehydrogenase / alcohol dehydrogenase: YC6258_04924; alcohol dehydrogenase, propanol-preferring: YC6258_02120, YC6258_04088.
- (2-Naphthyl)methanol => 2-Naphthaldehyde. (2-Naphthyl)methanol + NAD+ <=> 2-Naphthaldehyde + NADH + H+ (R06927, EC 1.1.1.1). Catalysed by S-(hydroxymethyl)glutathione dehydrogenase / alcohol dehydrogenase: YC6258_04188; acetaldehyde dehydrogenase / alcohol dehydrogenase: YC6258_04924; alcohol dehydrogenase, propanol-preferring: YC6258_02120, YC6258_04088.

This pathway is Naphthalene degradation - Gynuella sunshinyii.
KEGG pathway gsn00626
Class: Metabolism > Xenobiotics biodegradation and metabolism
